Glycerophospholipid metabolism in Sphingomonas sinipercae

Class: Membrane lipid metabolism. Proteins placed by automatic annotation (unreviewed entries).

Member: glycerol-3-phosphate dehydrogenase [NAD(P)(+)] (EC 1.1.1.94); glycerol-3-phosphate dehydrogenase (NAD(+)) (EC 1.1.1.8). Genes: gpsA (G7078_01430, A0A6G7ZKZ1)
  sn-glycerol 3-phosphate + NAD(+) = dihydroxyacetone phosphate + NADH + H(+) [RHEA:11092]
  sn-glycerol 3-phosphate + NADP(+) = dihydroxyacetone phosphate + NADPH + H(+) [RHEA:11096]
